Asparagine biosynthesis in Calothrix PCC 7507

Genome GCF_000316575.1 (Cyanobacteriota); 1 of 2 orthologous groups present.

- AsnB, Asparagine synthetase B (glutamine-hydrolyzing) (COG0367; EC 6.3.5.4): CAL7507_RS18565 (WP_015130025.1, 600 aa)
  L-aspartate + L-glutamine + ATP + H2O = L-asparagine + L-glutamate + AMP + diphosphate + H(+)
Not found in this genome: AsnA (COG2502)
